DNA replication in Corynebacterium provencense

Class: Genetic information processing. Proteins placed by automatic annotation (unreviewed entries).

Member: ribonucleoside-diphosphate reductase (EC 1.17.4.1). Genes: nrdF2_1 (Csp1_20220, A0A2Z3YRB2), nrdE1_1 (Csp1_20240, A0A2Z3YSX0), nrdF2_2 (Csp1_25230, A0A2Z3YUB7), nrdE1_2 (Csp1_25260, A0A2Z3YXL7)
  a 2'-deoxyribonucleoside 5'-diphosphate + [thioredoxin]-disulfide + H2O = a ribonucleoside 5'-diphosphate + [thioredoxin]-dithiol [RHEA:23252]
